A KEGG organism pathway
Organism: Microbulbifer agarilyticus (Prokaryotes > Bacteria > other Gammaproteobacteria > Microbulbifer)
Genes are placed on KEGG's reference pathway by orthology. The organism may not use every step.
Only part of this genome's gene assignments is listed here.

## Reactions
- L-Selenocysteine => L-Alanine + Hydrogen selenide. L-Selenocysteine + Reduced acceptor <=> Hydrogen selenide + L-Alanine + Acceptor (R03599, EC 4.4.1.16). Catalysed by cysteine desulfurase / selenocysteine lyase: Mag101_06805.
- Hydrogen selenide => Selenophosphoric acid. ATP + Hydrogen selenide + H2O <=> AMP + Selenophosphoric acid + Orthophosphate (R03595, EC 2.7.9.3). Catalysed by selenide, water dikinase: Mag101_12370, Mag101_15125.
- Selenate => Adenylyl selenate. ATP + Selenate <=> Diphosphate + Adenylyl selenate (R04929, EC 2.7.7.4). Catalysed by sulfate adenylyltransferase: Mag101_13415.
- Selenohomocysteine => L-Selenomethionine. Selenohomocysteine + 5-Methyltetrahydropteroyltri-L-glutamate <=> L-Selenomethionine + Tetrahydropteroyltri-L-glutamate (R09365, EC 2.1.1.13, 2.1.1.14). Catalysed by 5-methyltetrahydrofolate--homocysteine methyltransferase: Mag101_09140; 5-methyltetrahydropteroyltriglutamate--homocysteine methyltransferase: Mag101_04360, Mag101_09680.
- L-Selenomethionine => Selenomethionyl-tRNA(Met). ATP + L-Selenomethionine + tRNA(Met) <=> AMP + Diphosphate + Selenomethionyl-tRNA(Met) (R04773, EC 6.1.1.10). Catalysed by methionyl-tRNA synthetase: metG (Mag101_14035).
- Selenite => Hydrogen selenide. Hydrogen selenide + 3 NADP+ + 3 H2O <=> Selenite + 3 NADPH + 5 H+ (R03596, EC 1.8.1.9). Catalysed by thioredoxin reductase (NADPH): Mag101_08600.
- Methylselenic acid => Methaneselenol. 2 NADPH + 2 H+ + Methylselenic acid <=> 2 NADP+ + 2 H2O + Methaneselenol (R09372, EC 1.8.1.9). Catalysed by thioredoxin reductase (NADPH): Mag101_08600.

Name of this pathway: Selenocompound metabolism - Microbulbifer agarilyticus
KEGG pathway maga00450
Class: Metabolism > Metabolism of other amino acids
